EMBL GEMs Campylobacter corcagiensis CIT 045: Purine and Pyrimidine Biosynthesis
Organism: Campylobacter corcagiensis CIT 045
17 reactions and 16 genes.
The model file names no subsystems; reactions are grouped by the subsystem or pathway that their identifiers have in BiGG, VMH, KEGG or MetaCyc, so a group may be only a fragment of its pathway.

- L-Aspartate + GTP + IMP => N6-(1,2-Dicarboxyethyl)-AMP + GDP + 2 H+ + Phosphate in the cytosol. Adenylosuccinate synthase (EC 6.3.4.4), encoded by WP_025802774.1.
- N6-(1,2-Dicarboxyethyl)-AMP <=> AMP + Fumarate in the cytosol. Adenylsuccinate lyase (EC 4.3.2.2), encoded by WP_025802222.1.
- (S)-2-[5-Amino-1-(5-phospho-D-ribosyl)imidazole-4-carboxamido]succinate <=> 5-Amino-1-(5-Phospho-D-ribosyl)imidazole-4-carboxamide + Fumarate in the cytosol. Adenylosuccinate lyase (EC 4.3.2.2), encoded by WP_025802222.1.
- 10-Formyltetrahydrofolate + 5-Amino-1-(5-Phospho-D-ribosyl)imidazole-4-carboxamide <=> 5-Formamido-1-(5-phospho-D-ribosyl)imidazole-4-carboxamide + 5,6,7,8-Tetrahydrofolate in the cytosol. Phosphoribosylaminoimidazolecarboxamide formyltransferase (EC 2.1.2.3), encoded by WP_025803245.1.
- H2O + IMP <=> 5-Formamido-1-(5-phospho-D-ribosyl)imidazole-4-carboxamide in the cytosol. IMP cyclohydrolase (EC 3.5.4.10), encoded by WP_025803245.1.
- 10-Formyltetrahydrofolate + N1-(5-Phospho-D-ribosyl)glycinamide <=> N2-Formyl-N1-(5-phospho-D-ribosyl)glycinamide + H+ + 5,6,7,8-Tetrahydrofolate in the cytosol. Phosphoribosylglycinamide formyltransferase (EC 2.1.2.2), encoded by WP_025802368.1.
- ATP + N2-Formyl-N1-(5-phospho-D-ribosyl)glycinamide + L-Glutamine + H2O => ADP + 2-(Formamido)-N1-(5-phospho-D-ribosyl)acetamidine + L-Glutamate + H+ + Phosphate in the cytosol. Phosphoribosylformylglycinamidine synthase (EC 6.3.5.3), encoded by WP_025803243.1 or WP_025803420.1.
- ATP + 2-(Formamido)-N1-(5-phospho-D-ribosyl)acetamidine => ADP + 5-amino-1-(5-phospho-D-ribosyl)imidazole + 2 H+ + Phosphate in the cytosol. Phosphoribosylaminoimidazole synthase (EC 6.3.3.1), encoded by WP_025802273.1 or WP_025803007.1.
- L-Aspartate + Carbamoyl phosphate => N-Carbamoyl-L-aspartate + H+ + Phosphate in the cytosol. Aspartate carbamoyltransferase (EC 2.1.3.2), encoded by WP_025802900.1.
- (S)-Dihydroorotate + H2O <=> N-Carbamoyl-L-aspartate + H+ in the cytosol. Dihydroorotase (EC 3.5.2.3), encoded by WP_025802901.1.
- H2O + IMP + NAD+ => H+ + NADH + Xanthosine 5'-phosphate in the cytosol. IMP dehydrogenase (EC 1.1.1.205), encoded by WP_025803042.1.
- ATP + L-Glutamine + H2O + Xanthosine 5'-phosphate => AMP + L-Glutamate + GMP + 2 H+ + Diphosphate in the cytosol. GMP synthase (EC 6.3.5.2), encoded by WP_025803009.1.
- H+ + Orotidine 5'-phosphate => CO2 + UMP in the cytosol. Orotidine-5'-phosphate decarboxylase (EC 4.1.1.23), encoded by WP_025803155.1.
- Orotidine 5'-phosphate + Diphosphate <=> Orotate + 5-Phospho-alpha-D-ribose 1-diphosphate in the cytosol. Orotate phosphoribosyltransferase (EC 2.4.2.10), encoded by WP_025802102.1.
- L-Glutamine + H2O + 5-Phospho-alpha-D-ribose 1-diphosphate => L-Glutamate + Diphosphate + 5-Phospho-beta-D-ribosylamine in the cytosol. Glutamine phosphoribosyldiphosphate amidotransferase (EC 2.4.2.14), encoded by WP_025802458.1.
- ATP + Glycine + 5-Phospho-beta-D-ribosylamine <=> ADP + N1-(5-Phospho-D-ribosyl)glycinamide + H+ + Phosphate in the cytosol. Phosphoribosylglycinamide synthase (EC 6.3.4.13), encoded by WP_025803007.1.
- 5-amino-1-(5-phospho-D-ribosyl)imidazole-4-carboxylate + L-Aspartate + ATP => (S)-2-[5-Amino-1-(5-phospho-D-ribosyl)imidazole-4-carboxamido]succinate + ADP + H+ + Phosphate in the cytosol. Phosphoribosylaminoimidazolesuccinocarboxamide synthase (EC 6.3.2.6), encoded by WP_025803422.1.